Organism: Deinococcus ficus. Proteins placed by automatic annotation (unreviewed entries).

Member: acyl phosphate:glycerol-3-phosphate acyltransferase (EC 2.3.1.275). Genes: plsY (DFI_07530, A0A221SW44), plsY (DFI_09410, A0A221SZS2)
  an acyl phosphate + sn-glycerol 3-phosphate = a 1-acyl-sn-glycero-3-phosphate + phosphate [RHEA:34075]
Member: phosphate acyltransferase (EC 2.3.1.274). Genes: plsX (DFI_02710, A0A221STV0)
  a fatty acyl-[ACP] + phosphate = an acyl phosphate + holo-[ACP] [RHEA:42292]

Pathway: phospholipid metabolism (lipid metabolism) in Deinococcus ficus.
